KBase model GCF_001185205.1: Benzoate degradation
Organism: Devosia sp. H5989
4 reactions and 5 genes.
The model file names no subsystems; reactions are grouped by the subsystem or pathway that their identifiers have in BiGG, VMH, KEGG or MetaCyc, so a group may be only a fragment of its pathway.

reaction | equation | compartment | EC | gene rule | PMID
rxn01192_c0: Protocatechuate:oxygen 3,4-oxidoreductase (decyclizing) | O2 + Protocatechuate => 2 H+ + 3-Carboxy-cis,cis-muconate | cytosol | 1.13.11.3 | XM25_RS06530 or XM25_RS06535 | -
rxn02369_c0: 2-Carboxy-2,5-dihydro-5-oxofuran-2-acetate lyase (decyclizing) | 4-Carboxymuconolactone <=> H+ + 3-Carboxy-cis,cis-muconate | cytosol | 5.5.1.2 | XM25_RS06510 | -
rxn02483_c0: 4-Carboxymuconolactone carboxy-lyase | H+ + 4-Carboxymuconolactone => CO2 + 3-oxoadipate-enol-lactone | cytosol | 4.1.1.44 | XM25_RS06540 | -
rxn02144_c0: 4-Carboxymethylbut-3-en-4-olide enol-lactonohydrolase | H2O + 3-oxoadipate-enol-lactone => H+ + 3-Oxoadipate | cytosol | 3.1.1.24 | XM25_RS06545 | -